Organism: Clostridium sartagoforme AAU1. Proteins placed by automatic annotation (unreviewed entries).

Member: phosphatidylglycerol--prolipoprotein diacylglyceryl transferase (EC 2.5.1.145). Genes: lgt (A500_12599, R9C588)
  L-cysteinyl-[prolipoprotein] + a 1,2-diacyl-sn-glycero-3-phospho-(1'-sn-glycerol) = an S-1,2-diacyl-sn-glyceryl-L-cysteinyl-[prolipoprotein] + sn-glycerol 1-phosphate + H(+) [RHEA:56712]

Pathway: lipoprotein biosynthesis (diacylglyceryl transfer) (protein modification) in Clostridium sartagoforme AAU1.
